Streptomycin biosynthesis - Corynebacterium pseudopelargi
KEGG pathway cpso00521
Organism: Corynebacterium pseudopelargi (Prokaryotes > Bacteria > Actinomycetota > Corynebacterium)
Genes are placed on KEGG's reference pathway by orthology. The organism may not use every step.
Class: Metabolism > Biosynthesis of other secondary metabolites

Streptomycin is an aminocyclitol-aminoglycoside antibiotic produced by Streptomyces griseus. Streptomycin consists of aminocyclitol (streptidine), 6-deoxyhexose (streptose), and N-methyl-L-glucosamine moieties, which are formed by independent biosynthetic pathways. All of the moieties are derived from D-glucose. The streptidine moiety is synthesized via myo-inositol, which is then oxidized at C-1 and transaminated to give scyllo-inosamine. After phosphorylation, the compound is transamidinated by arginine. The same procedure is repeated at the C-3 position. The streptose moiety is made from D-glucose via a dTDP-glucose pathway. The exact biosynthetic route for the N-methyl-L-glucosamine moiety is unknown, though the biosynthetic gene cluster have been proposed.

dTDP-L-Rha biosynthesis, Glc-1P => dTDP-L-Rha (module M00793, complete in this genome)
1. D-Glucose 1-phosphate => dTDP-glucose. dTTP + D-Glucose 1-phosphate <=> Diphosphate + dTDP-glucose (R02328, EC 2.7.7.24). Catalysed by glucose-1-phosphate thymidylyltransferase: rmlA (CPPEL_10275).
2. dTDP-glucose => dTDP-4-oxo-6-deoxy-D-glucose. dTDP-glucose <=> dTDP-4-oxo-6-deoxy-D-glucose + H2O (R06513, EC 4.2.1.46). Catalysed by dTDP-glucose 4,6-dehydratase: rmlB (CPPEL_10265).
3. dTDP-4-oxo-6-deoxy-D-glucose <=> dTDP-4-dehydro-beta-L-rhamnose (R06514, EC 5.1.3.13). Catalysed by dTDP-4-dehydrorhamnose 3,5-epimerase/reductase: rfbC (CPPEL_10270).
4. dTDP-4-dehydro-beta-L-rhamnose => dTDP-L-rhamnose. dTDP-L-rhamnose + NADP+ <=> dTDP-4-dehydro-beta-L-rhamnose + NADPH + H+ (R02777, EC 1.1.1.133). Catalysed by dTDP-4-dehydrorhamnose 3,5-epimerase/reductase: rfbC.

Further reactions
- D-Glucose 1-phosphate <=> D-Glucose 6-phosphate (R08639, EC 5.4.2.2). Catalysed by phosphoglucomutase: pgm (CPPEL_02215).
- D-Glucose 6-phosphate <=> 1D-myo-Inositol 3-phosphate (R07324, EC 5.5.1.4). Catalysed by myo-inositol-1-phosphate synthase: ino1 (CPPEL_09900).
- 1D-myo-Inositol 3-phosphate => myo-Inositol. 1D-myo-Inositol 3-phosphate + H2O <=> myo-Inositol + Orthophosphate (R01187, EC 3.1.3.25). Catalysed by myo-inositol-1(or 4)-monophosphatase: impA (CPPEL_04200), suhB2 (CPPEL_09340).
- D-Glucose => D-Glucose 6-phosphate. ATP + D-Glucose <=> ADP + D-Glucose 6-phosphate (R00299, EC 2.7.1.2). Catalysed by glucokinase: mak2 (CPPEL_09430), glkA (CPPEL_03885).

Modules complete in this genome
- dTDP-L-Rha biosynthesis, Glc-1P => dTDP-L-Rha (M00793)
